Molybdopterin biosynthesis in Arthrobacter rhombi

Class: Cofactor biosynthesis. Proteins placed by automatic annotation (unreviewed entries).

Member: molybdopterin molybdotransferase (EC 2.10.1.1). Genes: FM101_04105 (A0A1R4FIH9), FM101_06955 (A0A1R4G0E8)
  adenylyl-molybdopterin + molybdate = Mo-molybdopterin + AMP + H(+) [RHEA:35047]
Member: GTP 3',8-cyclase (EC 4.1.99.22). Genes: moaA (FM101_06975, A0A1R4G0H7)
  GTP + AH2 + S-adenosyl-L-methionine = (8S)-3',8-cyclo-7,8-dihydroguanosine 5'-triphosphate + 5'-deoxyadenosine + L-methionine + A + H(+) [RHEA:49576]
Member: cyclic pyranopterin monophosphate synthase (EC 4.6.1.17). Genes: FM101_06945 (A0A1R4G0D9)
  (8S)-3',8-cyclo-7,8-dihydroguanosine 5'-triphosphate = cyclic pyranopterin phosphate + diphosphate [RHEA:49580]
